Glycolysis / Gluconeogenesis in Bacillus patagoniensis DSM 16117
Subsystem of EMBL GEMs Bacillus patagoniensis DSM 16117, a genome-scale metabolic model of Bacillus patagoniensis DSM 16117. It holds 17 reactions and 30 genes.
The model file names no subsystems; reactions are grouped by the subsystem or pathway that their identifiers have in BiGG, VMH, KEGG or MetaCyc, so a group may be only a fragment of its pathway.

1. Alcohol dehydrogenase (ethanol, NADP) (ALCD2y), EC 1.1.1.1, 1.1.1.184, 1.1.1.2
   Ethanol + Nicotinamide adenine dinucleotide phosphate <-> Acetaldehyde + H+ + Nicotinamide adenine dinucleotide phosphate - reduced  (cytosol)
   Genes: WP_078392823.1 or WP_078394675.1

2. Enolase (ENO), EC 4.2.1.11
   D-Glycerate 2-phosphate <-> H2O + Phosphoenolpyruvate  (cytosol)
   Genes: WP_078392179.1

3. Pyruvate kinase (PYK), EC 2.7.1.40
   ADP + H+ + Phosphoenolpyruvate -> ATP + Pyruvate  (cytosol)
   Genes: WP_078391923.1

4. Pyruvate dehydrogenase (PDH), EC 2.3.1.12
   Coenzyme A + Nicotinamide adenine dinucleotide + Pyruvate -> Acetyl-CoA + CO2 + Nicotinamide adenine dinucleotide - reduced  (cytosol)
   Genes: (WP_078391636.1 and WP_078391637.1 and WP_078391638.1) or (WP_078391636.1 and WP_078391637.1 and WP_078391638.1 and WP_078395422.1)

5. Glycine-cleavage complex (GCCc), EC 1.8.1.4
   Nicotinamide adenine dinucleotide + Dihydrolipolprotein -> H+ + Nicotinamide adenine dinucleotide - reduced + Lipoylprotein  (cytosol)
   Genes: WP_078391636.1

6. Hexokinase (D-glucose:ATP) (HEX1), EC 2.7.1.2
   ATP + D-Glucose -> ADP + D-Glucose 6-phosphate + H+  (cytosol)
   Genes: WP_078391335.1 or WP_078393182.1 or WP_078393944.1

7. Glucose-6-phosphate isomerase (PGI), EC 5.3.1.9
   D-Glucose 6-phosphate <-> D-Fructose 6-phosphate  (cytosol)
   Genes: WP_078392096.1

8. Phosphofructokinase (PFK), EC 2.7.1.11
   ATP + D-Fructose 6-phosphate -> ADP + D-Fructose 1,6-bisphosphate + H+  (cytosol)
   Genes: WP_078391924.1 or WP_078392731.1

9. Fructose-bisphosphate aldolase (FBA), EC 4.1.2.13
   D-Fructose 1,6-bisphosphate <-> Dihydroxyacetone phosphate + Glyceraldehyde 3-phosphate  (cytosol)
   Genes: WP_078392739.1 or WP_078393037.1 or WP_078394353.1

10. Triose-phosphate isomerase (TPI), EC 5.3.1.1
   Dihydroxyacetone phosphate <-> Glyceraldehyde 3-phosphate  (cytosol)
   Genes: WP_078392181.1 or WP_078392886.1

11. Glyceraldehyde-3-phosphate dehydrogenase (GAPD), EC 1.2.1.59
   Glyceraldehyde 3-phosphate + Nicotinamide adenine dinucleotide + Phosphate <-> 3-Phospho-D-glyceroyl phosphate + H+ + Nicotinamide adenine dinucleotide - reduced  (cytosol)
   Genes: WP_078392183.1

12. Glyceraldehyde-3-phosphate dehydrogenase (NAD(P)+) (phosphorylating) (GAPDi_nadp), EC 1.2.1.59
   3-Phospho-D-glyceroyl phosphate + H+ + Nicotinamide adenine dinucleotide phosphate - reduced -> Glyceraldehyde 3-phosphate + Nicotinamide adenine dinucleotide phosphate + Phosphate  (cytosol)
   Genes: WP_078391909.1

13. Fructose-bisphosphatase (FBP), EC 3.1.3.11
   D-Fructose 1,6-bisphosphate + H2O -> D-Fructose 6-phosphate + Phosphate  (cytosol)
   Genes: WP_054705765.1 or WP_078392884.1

14. Phosphoglycerate mutase (PGM), EC 5.4.2.12
   D-Glycerate 2-phosphate <-> 3-Phospho-D-glycerate  (cytosol)
   Genes: WP_078392656.1 or WP_078395217.1

15. Glycogen phosphorylase (GLCP)
   Glycogen + Phosphate -> D-Glucose 1-phosphate  (cytosol)
   Genes: WP_078390794.1

16. Glucose-1-phosphate adenylyltransferase (GLGC), EC 2.7.7.27
   ATP + D-Glucose 1-phosphate + H+ -> ADPglucose + Diphosphate  (cytosol)
   Genes: WP_078390796.1 or WP_078392868.1

17. Glycogen synthase (ADPGlc) (GLCS1), EC 2.4.1.21
   ADPglucose -> ADP + Glycogen + H+  (cytosol)
   Genes: WP_078390795.1 or WP_078391140.1

Genes: WP_078392823.1, WP_078394675.1, WP_078392179.1, WP_078392739.1, WP_078393037.1, WP_078394353.1, WP_054705765.1, WP_078392884.1, WP_078392183.1, WP_078391909.1, WP_078391636.1, WP_078390794.1, WP_078390795.1, WP_078391140.1, WP_078390796.1, WP_078392868.1, WP_078391335.1, WP_078393182.1, WP_078393944.1, WP_078391637.1, WP_078391638.1, WP_078395422.1, WP_078391924.1, WP_078392731.1, WP_078392096.1, WP_078392656.1, WP_078395217.1, WP_078391923.1, WP_078392181.1, WP_078392886.1